Organism: Mus musculus (translated from human by orthology)

Regulation collected from pathway and interaction resources:
Ar (Androgen receptor) regulates transcription of [this gene product] [HTRIdb; PMID 20610535]

Target: Fndc7
Identifier: A2AED3
Protein name: Fibronectin type III domain-containing protein 7